MetaCyc:guanosine ribonucleotides de novo biosynthesis in Adiantum capillus-veneris
Subsystem of Model Exported from COBRA Toolbox (emilpaulitz/PCM), a genome-scale metabolic model of Adiantum capillus-veneris. It holds 4 reactions and 10 genes.

- Adenosine 5-triphosphate + Guanosine diphosphate -> Adenosine 5-diphosphate + Guanosine triphosphate in the chloroplast. ATP:GDP phosphotransferase (EC 2.7.4.6), encoded by LOC147449421 [GOP47_0010487].
- Adenosine 5-triphosphate + GMP <-> Adenosine 5-diphosphate + Guanosine diphosphate + 2 H+, proton in the chloroplast. ATP:GMP phosphotransferase (EC 2.7.4.8), encoded by At3g06200. Imported from aragem model, gpr from Uniprot
- H2O, water + NAD+ + H+, proton + Inosine 5-Monophosphate <-> NADH + Xanthosine 5'-phosphate in the chloroplast. IMP:NAD+ oxidoreductase (EC 1.1.1.205), encoded by GRMZM2G035042_T01.CDS. Evidence and GPR from Uniprot or BRENDA
- H2O, water + Adenosine 5-triphosphate + Glutamine + Xanthosine 5'-phosphate -> Diphosphate, Pyrophosphate + Adenosine 5-monophosphate + Glutamate + 2 H+, proton + GMP in the chloroplast. xanthosine-5'-phosphate:L-glutamine amido-ligase (AMP-forming) (EC 6.3.5.2), encoded by GRMZM2G029573_T02.CDS or GRMZM2G029573_T03.CDS or GRMZM2G029573_T04.CDS or GRMZM2G147450_T03.CDS or GRMZM2G147450_T01.CDS or GRMZM2G147450_T02.CDS or GRMZM2G029573_T01.CDS. Evidence and GPR from Uniprot or BRENDA

Genes: LOC147449421, At3g06200, GRMZM2G035042_T01.CDS, GRMZM2G029573_T02.CDS, GRMZM2G029573_T03.CDS, GRMZM2G029573_T04.CDS, GRMZM2G147450_T03.CDS, GRMZM2G147450_T01.CDS, GRMZM2G147450_T02.CDS, GRMZM2G029573_T01.CDS